Organism: Solanum tuberosum
Source: MapMan bin assignment (Mercator4 v7, UniTato)

Genes assigned to this bin (1):
- Soltu.DM.02G000060

MapMan bin: 13 > 4 > 2 > 3
Identifier: 13.4.2.3
Parent bin: DNA damage response > homologous recombination repair (HR) > BRCC regulatory holo-complex
